Folate biosynthesis in Dyella jiangningensis SBZ 3 12
Subsystem of EMBL GEMs Dyella jiangningensis SBZ 3 12, a genome-scale metabolic model of Dyella jiangningensis SBZ 3 12. It holds 3 reactions and 1 gene.
The model file names no subsystems; reactions are grouped by the subsystem or pathway that their identifiers have in BiGG, VMH, KEGG or MetaCyc, so a group may be only a fragment of its pathway.

- Dihydroneopterin -> Glycolaldehyde + 2 Amino 4 hydroxy 6 hydroxymethyl 7 8 dihydropteridine in the cytosol. Dihydroneopterin aldolase, no gene assigned.
- 4-Aminobenzoate + 2 Amino 4 hydroxy 6 hydroxymethyl 7 8 dihydropteridine -> Dihydropteroate + H2O in the cytosol. Dihydropteroate synthase, encoded by WP_038617350.1.
- Chorismate + Ammonium -> 4-amino-4-deoxychorismate + H2O in the cytosol. PABB (EC 2.6.1.85), no gene assigned.